pseudouridine degradation

Organism: Hordeum vulgare subsp. vulgare
Source: BarleyCyc enzyme list, placed on PMN pathways by enzyme name (computationally predicted pathway/genome database)

Identifier: PWY-6019
Pathway class: Purine Nucleotide Degradation
Evidence in the reference record: computational

Summary (from the reference record of this pathway):
A bewildering number of post-transcriptional modifications are introduced into cellular RNAs by different enzymes [PMID 12581659]. The most abundant post-transcriptional nucleobase modification in cellular RNAs is the isomerization of uridine to pseudouridine, which is carried out by the enzyme pseudouridine synthase in a reaction that does not require any cofactors. In pseudouridine uracil is bound to the to ribose through C5 rather than through N1 as is the case for uridine. The synthase severs the normal glycosidic C-N bond of uridine, flips the uracil moiety along its N3-C6 axis, and forms a glycosidic C-C bond with C5. Pseudouridine is one of few molecules that have a glycosidic C-C bond.

Pseudouridine synthases belong to four different families, which are represented in Escherichia coli by the truA, truB, rluA and rsuA. The only sequence element that is absolutely conserved among the four families of enzymes is a catalytic aspartic acid [PMID 9425056, 11720289, 10428788].

Pseudouridylation is found in organisms from all kingdoms. Mammalian rRNA contains about 100 pseudouridines per ribosome, and tRNAs contain an average of 3 - 4 pseudouridines. While many eukaryotes possess the ability to degrade pseudouridine, mammals appear to have lost this ability, and pseudouridine is excreted in their urine.

Pseudouridine has been shown to serve as a source of uracil for a strain of Escherichia coli that is deficient in pyrimidine synthesis [PMID 4882030]. It was shown that pseudouridine was first phosphorylated by a kinase to pseudouridine 5'-phosphate [PMID 4334133], followed by hydrolysis to D-ribose 5-phosphate and uracil [PMID 4912525]. The genes encoding these two enzymes have been discovered in Escherichia coli UTI89, a uropathogenic strain [PMID 18591240]. The genes were cloned, and the enzymes were purified and characterized, conforming the proposed function.

Similar genes were found in the genomes of many bacteria and almost all eukaryotes [PMID 18591240].

Reaction steps:
1. pseudouridine + ATP => H+ + pseudouridine 5'-phosphate + ADP (EC 2.7.1.83; PSEUDOURIDINE-KINASE-RXN)
   enzyme: pseudouridine kinase, encoded by HORVU.MOREX.r3.1HG0045440
2. H2O + pseudouridine 5'-phosphate => D-ribofuranose 5-phosphate + uracil (EC 4.2.1.70; RXN0-5398)
   enzyme: pseudouridine-5'-phosphate glycosidase, encoded by HORVU.MOREX.r3.4HG0405350

Genes (2): HORVU.MOREX.r3.1HG0045440, HORVU.MOREX.r3.4HG0405350
